Organism: Allochromatium humboldtianum. Proteins placed by automatic annotation (unreviewed entries).

Member: pyruvate, water dikinase (EC 2.7.9.2). Genes: ppsA (HW932_09245, A0A850RDQ0)
  pyruvate + ATP + H2O = phosphoenolpyruvate + AMP + phosphate + 2 H(+) [RHEA:11364]
Member: glucose-6-phosphate isomerase (EC 5.3.1.9). Genes: pgi (HW932_16125, A0A850RPF4)
  alpha-D-glucose 6-phosphate = beta-D-fructose 6-phosphate [RHEA:11816]
Member: triose-phosphate isomerase (EC 5.3.1.1). Genes: tpiA (HW932_05430, A0A850R243)
  D-glyceraldehyde 3-phosphate = dihydroxyacetone phosphate [RHEA:18585]
Member: phosphoenolpyruvate carboxykinase (ATP) (EC 4.1.1.49). Genes: pckA (HW932_04530, A0A850RB70)
  oxaloacetate + ATP = phosphoenolpyruvate + ADP + CO2 [RHEA:18617]

Pathway: gluconeogenesis (carbohydrate biosynthesis) in Allochromatium humboldtianum.
